Glycerophospholipid metabolism in Halobaculum gomorrense

Class: Membrane lipid metabolism. Proteins placed by automatic annotation (unreviewed entries).

Member: geranylgeranylglycerol-phosphate geranylgeranyltransferase (EC 2.5.1.42). Genes: SAMN05443636_2144 (A0A1M5RDG6)
  sn-3-O-(geranylgeranyl)glycerol 1-phosphate + (2E,6E,10E)-geranylgeranyl diphosphate = 2,3-bis-O-(geranylgeranyl)-sn-glycerol 1-phosphate + diphosphate [RHEA:18109]
Member: sn-glycerol-1-phosphate dehydrogenase (EC 1.1.1.261). Genes: egsA (SAMN05443636_0408, A0A1M5K7W7)
  sn-glycerol 1-phosphate + NADP(+) = dihydroxyacetone phosphate + NADPH + H(+) [RHEA:21416]
  sn-glycerol 1-phosphate + NAD(+) = dihydroxyacetone phosphate + NADH + H(+) [RHEA:21412]
Member: phosphoglycerol geranylgeranyltransferase (EC 2.5.1.41). Genes: SAMN05443636_0077 (A0A1M5JEY1)
  sn-glycerol 1-phosphate + (2E,6E,10E)-geranylgeranyl diphosphate = sn-3-O-(geranylgeranyl)glycerol 1-phosphate + diphosphate [RHEA:23404]
Member: CDP-2,3-bis-(O-geranylgeranyl)-sn-glycerol synthase (EC 2.7.7.67). Genes: carS (SAMN05443636_0460, A0A1M5KDP1)
  2,3-bis-O-(geranylgeranyl)-sn-glycerol 1-phosphate + CTP + H(+) = CDP-2,3-bis-O-(geranylgeranyl)-sn-glycerol + diphosphate [RHEA:25690]
